AGAP5
Organism: Homo sapiens
Evidence: text mining, prediction, high-throughput screens or automatic expansion of pathway diagrams; not curated as such by hand
Identifier: A6NIR3
Protein name: Arf-GAP with GTPase, ANK repeat and PH domain-containing protein 5

Text-mined or predicted regulation:
Transcription factors without a cited paper, each regulates transcription of AGAP5: E2F1 [PAZAR, DoRothEA confidence D]

Intercellular roles and location: intracellular